Organism: Gemmatimonas aurantiaca T-27. Proteins placed by automatic annotation (unreviewed entries).

Sub-pathway: ADP-L-glycero-beta-D-manno-heptose from D-glycero-beta-D-manno-heptose 7-phosphate
Step 4 of 4: ADP-glyceromanno-heptose 6-epimerase (EC 5.1.3.20). Genes: rfaD (GAU_3200, C1ACL5)
  ADP-D-glycero-beta-D-manno-heptose = ADP-L-glycero-beta-D-manno-heptose [RHEA:17577]

Pathway: ADP-L-glycero-beta-D-manno-heptose biosynthesis (nucleotide-sugar biosynthesis) in Gemmatimonas aurantiaca T-27.
